# Csa17g012310 targets

Organism: Camelina sativa
Source: PlantRegMap
Method: promoter motif matches that lie in conserved elements or pass the FunTFBS conservation filter

Targets with a functional binding site (FunTFBS) (94):
Csa00441s170, Csa00780s010, Csa01g021240, Csa02g044910, Csa02g058400, Csa02g073210, Csa03g031610, Csa03g054920, Csa03g055520, Csa03g061940, Csa04g050080, Csa04g055590, Csa04g060750, Csa04g065180, Csa05g003050, Csa05g007310, Csa05g015080, Csa05g017480, Csa05g018370, Csa06g010110, Csa06g049330, Csa06g052580, Csa07g002960, Csa07g011610, Csa07g030520,
Csa07g034510, Csa07g047630, Csa08g022320, Csa08g035090, Csa08g060210, Csa08g062380, Csa08g062390, Csa09g032920, Csa09g039210, Csa09g050770, Csa09g068850, Csa09g075590, Csa09g077950, Csa09g078490, Csa09g080800, Csa10g008420, Csa10g015210, Csa10g021750, Csa11g001120, Csa11g001140, Csa11g015250, Csa11g024770, Csa11g034040, Csa11g041340, Csa11g051200,
Csa11g070130, Csa11g071910, Csa11g083590, Csa11g084780, Csa11g089260, Csa11g092640, Csa11g101570, Csa12g017260, Csa12g030280, Csa12g060190, Csa12g061370, Csa12g073210, Csa13g018670, Csa13g030500, Csa14g031470, Csa14g034480, Csa14g035640, Csa14g043940, Csa14g048700, Csa14g059450, Csa15g009920, Csa15g026650, Csa15g072520, Csa15g072530, Csa16g001510,
Csa16g003570, Csa16g012790, Csa16g040230, Csa17g005590, Csa17g092710, Csa18g022830, Csa18g024150, Csa18g027100, Csa19g012010, Csa19g012130, Csa19g026440, Csa19g031300, Csa19g053850, Csa20g001130, Csa20g005470, Csa20g037910, Csa20g040750, Csa20g044900, Csa20g071700
